IMP biosynthesis via salvage pathway in Mesorhizobium atlanticum

Class: Purine metabolism. Proteins placed by automatic annotation (unreviewed entries).

Sub-pathway: IMP from hypoxanthine
Step 1 of 1: hypoxanthine phosphoribosyltransferase (EC 2.4.2.8). Genes: hpt (DPM35_22810, A0A330GNI4)
  GMP + diphosphate = guanine + 5-phospho-alpha-D-ribose 1-diphosphate [RHEA:25424]
  IMP + diphosphate = hypoxanthine + 5-phospho-alpha-D-ribose 1-diphosphate [RHEA:17973]
